MapMan bin: Solute transport > carrier-mediated transport > BART superfamily > BASS family
Species: Davidia involucrata
Database: MapMan bin assignment (PLAZA 5.0)
Identifier: 24.2.5.1
Parent bin: Solute transport > carrier-mediated transport > BART superfamily
Child terms with annotated genes: Solute transport > carrier-mediated transport > BART superfamily > BASS family > 2-keto acid transporter (BAT) (7); Solute transport > carrier-mediated transport > BART superfamily > BASS family > small solute transporter (BASS) (1)

Solute transport > carrier-mediated transport > BART superfamily > BASS family > 2-keto acid transporter (BAT) (7):
- Dinv10444
- Dinv19403
- Dinv26700
- Dinv28808
- Dinv36591
- Dinv37739
- Dinv41560

Solute transport > carrier-mediated transport > BART superfamily > BASS family > small solute transporter (BASS) (1):
Dinv11848
